Organism: Tepidimonas sediminis. Proteins placed by automatic annotation (unreviewed entries).

Sub-pathway: thiamine diphosphate from thiamine phosphate
Step 1 of 1: thiamine-phosphate kinase (EC 2.7.4.16). Genes: thiL (Tsedi_02021, A0A554WLA5)
  thiamine phosphate + ATP = thiamine diphosphate + ADP [RHEA:15913]

Not placed at a step:
Member: phosphomethylpyrimidine synthase (EC 4.1.99.17). Genes: thiC (Tsedi_00666, A0A554WS06)
  5-amino-1-(5-phospho-beta-D-ribosyl)imidazole + S-adenosyl-L-methionine = 4-amino-2-methyl-5-(phosphooxymethyl)pyrimidine + CO + 5'-deoxyadenosine + formate + L-methionine + 3 H(+) [RHEA:24840]
Member: thiazole synthase (EC 2.8.1.10). Genes: thiG (Tsedi_00205, A0A554WUX6)
  [ThiS sulfur-carrier protein]-C-terminal-Gly-aminoethanethioate + 2-iminoacetate + 1-deoxy-D-xylulose 5-phosphate = [ThiS sulfur-carrier protein]-C-terminal Gly-Gly + 2-[(2R,5Z)-2-carboxy-4-methylthiazol-5(2H)-ylidene]ethyl phosphate + 2 H2O + H(+) [RHEA:26297]
Other members. Genes: thiD_2 (Tsedi_02258, A0A554WIG5), thiD_1 (Tsedi_00208, A0A554WUX1)

Pathway: thiamine diphosphate biosynthesis (cofactor biosynthesis) in Tepidimonas sediminis.
